Organism: Mus musculus (translated from human by orthology)

Regulation collected from pathway and interaction resources:
1. Sectm1a acts on [this gene product] [BioGRID, HINT, HPRD, connectomeDB2020; PMID 10652336, 33961781, 24157461, 24211252]
2. Tal1 (T-cell acute lymphocytic leukemia protein 1 homolog) induces transcription of [this gene product] [ENCODE-distal, HTRI, HTRIdb, DoRothEA confidence D; PMID 20028976]
3. Binding partners, no direction known: Lgals1 [HPRD, InnateDB; PMID 10490978]; Pik3r1 [BioGRID, HINT, HPRD; PMID 12594831, 8918688, 33961781]; Snap29 [HINT, HPRD; PMID 11423532, 9852078]

Target: Cd7
Identifier: P50283
Protein name: T-cell antigen CD7